(R)-pantothenate biosynthesis in Mucilaginibacter rubeus

Class: Cofactor biosynthesis. Proteins placed by automatic annotation (unreviewed entries).

Sub-pathway: (R)-pantoate from 3-methyl-2-oxobutanoate
Step 1 of 2: 3-methyl-2-oxobutanoate hydroxymethyltransferase (EC 2.1.2.11). Genes: panB (DEO27_030415, A0A5C1I7D0)
  (6R)-5,10-methylene-5,6,7,8-tetrahydrofolate + 3-methyl-2-oxobutanoate + H2O = 2-dehydropantoate + (6S)-5,6,7,8-tetrahydrofolate [RHEA:11824]

Sub-pathway: beta-alanine from L-aspartate
Step 1 of 1: aspartate 1-decarboxylase (EC 4.1.1.11). Genes: panD (DEO27_023005, A0A5C1I4E8)
  L-aspartate + H(+) = beta-alanine + CO2 [RHEA:19497]

Sub-pathway: (R)-pantothenate from (R)-pantoate and beta-alanine
Step 1 of 1: pantoate--beta-alanine ligase (AMP-forming) (EC 6.3.2.1). Genes: panC (DEO27_023010, A0A5C1I610)
  (R)-pantoate + beta-alanine + ATP = (R)-pantothenate + AMP + diphosphate + H(+) [RHEA:10912]
